A KEGG organism pathway
Organism: Acetobacter orientalis (Prokaryotes > Bacteria > Alphaproteobacteria > Acetobacter)
Projected from a reference pathway through KEGG orthologs, so not all of it need apply to this organism.

Reaction sequence 1:
1) Pyruvate + Thiamin diphosphate => 2-(alpha-Hydroxyethyl)thiamine diphosphate. Pyruvate + Thiamin diphosphate <=> 2-(alpha-Hydroxyethyl)thiamine diphosphate + CO2 (R00014, EC 1.2.4.1). Catalysed by pyruvate dehydrogenase E1 component subunit alpha: AcetOri_orf00448; pyruvate dehydrogenase E1 component subunit beta: AcetOri_orf00447.
2) 2-(alpha-Hydroxyethyl)thiamine diphosphate + Enzyme N6-(lipoyl)lysine <=> [Dihydrolipoyllysine-residue acetyltransferase] S-acetyldihydrolipoyllysine + Thiamin diphosphate (R03270, EC 1.2.4.1). Catalysed by pyruvate dehydrogenase E1 component subunit alpha: AcetOri_orf00448; pyruvate dehydrogenase E1 component subunit beta: AcetOri_orf00447.
3) [Dihydrolipoyllysine-residue acetyltransferase] S-acetyldihydrolipoyllysine <=> Acetyl-CoA + Enzyme N6-(dihydrolipoyl)lysine. Acetyl-CoA + Enzyme N6-(dihydrolipoyl)lysine <=> CoA + [Dihydrolipoyllysine-residue acetyltransferase] S-acetyldihydrolipoyllysine (R02569, EC 2.3.1.12). Catalysed by pyruvate dehydrogenase E2 component (dihydrolipoyllysine-residue acetyltransferase): AcetOri_orf00446, AcetOri_orf04023.
  Alternative to steps 1-3: Pyruvate => Acetyl-CoA. Pyruvate + CoA + NAD+ <=> Acetyl-CoA + CO2 + NADH + H+ (R00209, EC 1.2.1.104). Catalysed by pyruvate dehydrogenase E1 component subunit alpha: AcetOri_orf00448; pyruvate dehydrogenase E1 component subunit beta: AcetOri_orf00447; dihydrolipoyl dehydrogenase: AcetOri_orf00445, AcetOri_orf01494; pyruvate dehydrogenase E2 component (dihydrolipoyllysine-residue acetyltransferase): AcetOri_orf00446, AcetOri_orf04023.
4) Enzyme N6-(dihydrolipoyl)lysine <=> Enzyme N6-(lipoyl)lysine. Enzyme N6-(dihydrolipoyl)lysine + NAD+ <=> Enzyme N6-(lipoyl)lysine + NADH + H+ (R07618, EC 1.8.1.4). Catalysed by dihydrolipoyl dehydrogenase: AcetOri_orf00445, AcetOri_orf01494.

Reaction sequence 2:
1) Acetyl-CoA <=> Acetyl phosphate. Acetyl-CoA + Orthophosphate <=> CoA + Acetyl phosphate (R00230, EC 2.3.1.8). Catalysed by phosphate acetyltransferase: AcetOri_orf03706.
2) Acetyl phosphate <=> Acetate. ATP + Acetate <=> ADP + Acetyl phosphate (R00315, EC 2.7.2.1). Catalysed by acetate kinase: AcetOri_orf03707.

Reaction sequence 3:
1) (S)-Malate <=> Pyruvate + CO2. (S)-Malate + NADP+ <=> Pyruvate + CO2 + NADPH + H+ (R00216, EC 1.1.1.40). Catalysed by malate dehydrogenase (oxaloacetate-decarboxylating)(NADP+): AcetOri_orf03284.
2) Pyruvate <=> Phosphoenolpyruvate. ATP + Pyruvate + Orthophosphate <=> AMP + Phosphoenolpyruvate + Diphosphate (R00206, EC 2.7.9.1). Catalysed by pyruvate, orthophosphate dikinase: AcetOri_orf04674.

Further reactions:
  Phosphoenolpyruvate => Oxaloacetate. Orthophosphate + Oxaloacetate <=> H2O + Phosphoenolpyruvate + CO2 (R00345, EC 4.1.1.31). Catalysed by phosphoenolpyruvate carboxylase: AcetOri_orf01058.
  Phosphoenolpyruvate => Pyruvate. ATP + Pyruvate <=> ADP + Phosphoenolpyruvate (R00200, EC 2.7.1.40). Catalysed by pyruvate kinase: AcetOri_orf04072.
  Acetate <=> Acetyl adenylate. ATP + Acetate <=> Diphosphate + Acetyl adenylate (R00316, EC 6.2.1.1). Catalysed by acetyl-CoA synthetase: AcetOri_orf00623, AcetOri_orf01630.
  Acetyl adenylate <=> Acetyl-CoA. Acetyl adenylate + CoA <=> AMP + Acetyl-CoA (R00236, EC 6.2.1.1). Catalysed by acetyl-CoA synthetase: AcetOri_orf00623, AcetOri_orf01630.
  Acetate <=> Acetyl-CoA. Succinyl-CoA + Acetate <=> Acetyl-CoA + Succinate (R10343, EC 2.8.3.18). Catalysed by succinyl-CoA:acetate CoA-transferase: AcetOri_orf00197, AcetOri_orf04795.
  Acetyl-CoA => Malonyl-CoA. ATP + Acetyl-CoA + HCO3- <=> ADP + Orthophosphate + Malonyl-CoA (R00742, EC 6.4.1.2). Catalysed by acetyl-CoA carboxylase, biotin carboxylase subunit: AcetOri_orf02725; acetyl-CoA carboxylase carboxyl transferase subunit alpha: AcetOri_orf01440; acetyl-CoA carboxylase carboxyl transferase subunit beta: AcetOri_orf02913; acetyl-CoA carboxylase biotin carboxyl carrier protein: AcetOri_orf02724.
  Acetyl-CoA => alpha-Isopropylmalate. alpha-Isopropylmalate + CoA <=> Acetyl-CoA + 3-Methyl-2-oxobutanoic acid + H2O (R01213, EC 2.3.3.13). Catalysed by 2-isopropylmalate synthase: AcetOri_orf03193.
  Pyruvate <=> (R)-Lactate. (R)-Lactate + Quinone <=> Pyruvate + Hydroquinone (R11591, EC 1.1.5.12). Catalysed by D-lactate dehydrogenase (quinone): AcetOri_orf01490.
  (R)-Lactate => Pyruvate. (R)-Lactate + 2 Ferricytochrome c <=> Pyruvate + 2 Ferrocytochrome c + 2 H+ (R00197, EC 1.1.2.4). Catalysed by D-lactate dehydrogenase (cytochrome): AcetOri_orf00688.
  (R)-Lactate <=> Pyruvate. (R)-Lactate + NAD+ <=> Pyruvate + NADH + H+ (R00704, EC 1.1.1.28). Catalysed by D-lactate dehydrogenase (quinone): AcetOri_orf01490.
  Oxaloacetate <=> Phosphoenolpyruvate. ATP + Oxaloacetate <=> ADP + Phosphoenolpyruvate + CO2 (R00341, EC 4.1.1.49). Catalysed by phosphoenolpyruvate carboxykinase (ATP): AcetOri_orf00686.
  Phosphoenolpyruvate => Pyruvate. Nucleoside triphosphate + Pyruvate <=> NDP + Phosphoenolpyruvate (R02320, EC 2.7.1.40). Catalysed by pyruvate kinase: AcetOri_orf04072.
  (S)-Malate <=> Fumarate. (S)-Malate <=> Fumarate + H2O (R01082, EC 4.2.1.2). Catalysed by fumarate hydratase, class I: AcetOri_orf02668; fumarate hydratase, class II: AcetOri_orf00108.
  (S)-Malate <=> Oxaloacetate. (S)-Malate + FAD <=> Oxaloacetate + FADH2 (R01257, EC 1.1.5.4). Catalysed by malate dehydrogenase (quinone): AcetOri_orf00347.
  (S)-Lactate => Pyruvate. (S)-Lactate + 2 Ferricytochrome c <=> Pyruvate + 2 Ferrocytochrome c + 2 H+ (R00196, EC 1.1.2.3). Catalysed by L-lactate dehydrogenase (cytochrome): AcetOri_orf02509.
  Ethanol <=> Acetaldehyde. Ethanol + NADP+ <=> Acetaldehyde + NADPH + H+ (R00746, EC 1.1.1.2). Catalysed by alcohol dehydrogenase (NADP+): AcetOri_orf01272.
  Ethanol <=> Acetaldehyde. Ethanol + NAD+ <=> Acetaldehyde + NADH + H+ (R00754, EC 1.1.1.1). Catalysed by S-(hydroxymethyl)glutathione dehydrogenase / alcohol dehydrogenase: AcetOri_orf03317.
  (R)-S-Lactoylglutathione => (R)-Lactate. (R)-S-Lactoylglutathione + H2O <=> Glutathione + (R)-Lactate (R01736, EC 3.1.2.6). Catalysed by hydroxyacylglutathione hydrolase: AcetOri_orf01472, AcetOri_orf03580.
  (R)-Lactaldehyde <=> Methylglyoxal. (R)-Lactaldehyde + NAD+ <=> Methylglyoxal + NADH + H+ (R02527, EC 1.1.1.79). Catalysed by glyoxylate/hydroxypyruvate reductase: AcetOri_orf03933, AcetOri_orf04202.
  Methylglyoxal => Pyruvate. Methylglyoxal + NAD+ + H2O <=> Pyruvate + NADH + H+ (R00203, EC 1.2.1.22). Catalysed by lactaldehyde dehydrogenase / glycolaldehyde dehydrogenase: AcetOri_orf03045.
  (S)-Lactaldehyde => (S)-Lactate. (S)-Lactaldehyde + NAD+ + H2O <=> (S)-Lactate + NADH + H+ (R01446, EC 1.2.1.22). Catalysed by lactaldehyde dehydrogenase / glycolaldehyde dehydrogenase: AcetOri_orf03045.
  (R)-S-Lactoylglutathione <=> Methylglyoxal. (R)-S-Lactoylglutathione <=> Glutathione + Methylglyoxal (R02530, EC 4.4.1.5). Catalysed by lactoylglutathione lyase: AcetOri_orf01719, AcetOri_orf03476.
  Ethanol => Acetaldehyde. Ethanol + Ubiquinone <=> Acetaldehyde + Ubiquinol (R09479, EC 1.1.5.5). Catalysed by alcohol dehydrogenase (quinone), dehydrogenase subunit: AcetOri_orf03230; alcohol dehydrogenase (quinone), cytochrome c subunit: AcetOri_orf03228, AcetOri_orf03917.

Name of this pathway: Pyruvate metabolism - Acetobacter orientalis
KEGG pathway aot00620
Class: Metabolism > Carbohydrate metabolism

Modules complete in this genome:
  Phosphate acetyltransferase-acetate kinase pathway, acetyl-CoA => acetate (M00579)
  Pyruvate oxidation, pyruvate => acetyl-CoA (M00307)
  CAM (Crassulacean acid metabolism), light (M00169)
